Galactose metabolism in Commensalibacter melissae

Class: Carbohydrate metabolism. Proteins placed by automatic annotation (unreviewed entries).

Member: UDP-glucose 4-epimerase (EC 5.1.3.2). Genes: galE (DK869_00800, A0A318N202)
  UDP-alpha-D-glucose = UDP-alpha-D-galactose [RHEA:22168]
